A KEGG organism pathway
Organism: Diabrotica virgifera virgifera (western corn rootworm) (Eukaryotes > Animals > Insects > Coleoptera)
The steps and any description are KEGG's general ones. This genome's genes are matched to them by orthology.

Interactions and regulation (reference wiring, genes placed by orthology):
  Key: -> activation, -| inhibition, => induced expression, =| repressed expression, --- binding, -+- dissociation, ..> indirect effect, -/- lost interaction, ... state change.
  Galphaq group (Galphaq, Gbeta13F, Gbeta5, Ggamma1, Ggamma30A) -> Plc21C/norpA
  Urodilatin -> 114332482 [NPR1]/126890086 [NPR1]
  114332482 [NPR1]/126890086 [NPR1] -> 3',5'-Cyclic GMP
  3',5'-Cyclic GMP -> Pkg21D group (Pkg21D, 114326959 [PRKG1], 126889883 [PRKG1], 114326942 [PRKG2])
  114331654 [CRHR1]/114332568 [CRHR1] -> Galphaq group; Galphai group (Galphai, Galphao, Gbeta13F, Gbeta5, Ggamma1, Ggamma30A); Galphas group (Galphas, Gbeta13F, Gbeta5, Ggamma1, Ggamma30A)
  Galphas group -> rut group (rut, Adcy2, Ac3, Adcy8, Ac13E, 114330194 [ADCY5])
  rut group -> 3',5'-Cyclic AMP
  3',5'-Cyclic AMP -> Pka-C1/114329850 [PKA]/114331965 [PKA]
  Galphai group -| rut group
  114331900 [HCRTR2] -> Galphaq group; Galphas group
  Dopamine -> Dop2R
  Dop2R -> Galphai group
  Galphai group -> Nos
  Ilp3 group (Ilp3, 114324239 [INS], 114324240 [INS], 114324241 [INS]) -> 114341705 [INSR]/126881076 [INSR]
  114341705 [INSR]/126881076 [INSR] -> chico
  chico -> Pi3K92E/114340898 [PIK3R1_2_3]
  114334058 [TSHR] -> Galphas group; Galphaq group
  hop -> 114330294 [STAT5B]/114330295 [STAT5B]
  cta group (cta, Gbeta13F, Gbeta5, Ggamma1, Ggamma30A) -> Rho1/126893248 [RHOA]
  Mad -> Med/114336235 [SMAD4]
  114332919 [SRC] -> Pi3K92E/114340898 [PIK3R1_2_3]
  114332250 [PTH1R]/126881974 [PTH1R] -> Galphaq group; Galphas group

Genes:
  Galphaq (114336320): guanine nucleotide-binding protein G(q) subunit alpha isoform X1 [K04634]
  Gbeta13F (126888358): guanine nucleotide-binding protein subunit beta-1 isoform X1 [K04536]
  Gbeta5 (126883271): guanine nucleotide-binding protein subunit beta-5 [K04539]
  Ggamma1 (114338332): guanine nucleotide-binding protein subunit gamma-1 [K04543]
  Ggamma30A (114331808): guanine nucleotide-binding protein subunit gamma-e [K04547]
  Plc21C (114338442): 1-phosphatidylinositol 4,5-bisphosphate phosphodiesterase classes I and II isoform X1 [K05858; EC 3.1.4.11]
  norpA (114349507): 1-phosphatidylinositol 4,5-bisphosphate phosphodiesterase isoform X1 [K05858; EC 3.1.4.11]
  Galphas (126890372): guanine nucleotide-binding protein G(s) subunit alpha isoform X1 [K04632]
  rut (114325217): Ca(2+)/calmodulin-responsive adenylate cyclase isoform X1 [K08041; EC 4.6.1.1]
  Adcy2 (126881922): adenylate cyclase type 2-like isoform X1 [K08042; EC 4.6.1.1]
  Ac3 (114331837): adenylate cyclase type 3 [K08043; EC 4.6.1.1]
  114330194: adenylate cyclase type 6 isoform X1 [K08045; EC 4.6.1.1]
  Adcy8 (126881536): adenylate cyclase type 8 isoform X1 [K08048; EC 4.6.1.1]
  Ac13E (114327121): adenylate cyclase type 9 isoform X1 [K08049; EC 4.6.1.1]
  114329850: cAMP-dependent protein kinase catalytic subunit beta-like isoform X1 [K04345; EC 2.7.11.11]
  114331965: cAMP-dependent protein kinase catalytic subunit 1-like isoform X1 [K04345; EC 2.7.11.11]
  Pka-C1 (114333223): cAMP-dependent protein kinase catalytic subunit 1 [K04345; EC 2.7.11.11]
  Galphai (126878464): guanine nucleotide-binding protein G(i) subunit alpha [K04630]
  Galphao (114326943): guanine nucleotide-binding protein G(o) subunit alpha isoform X1 [K04534]
  114331654: diuretic hormone receptor-like [K04578]
  114332568: diuretic hormone receptor isoform X1 [K04578]
  114331900: orexin/Hypocretin receptor type 1-like [K04239]
  IT (114330836): isotocin-neurophysin IT 1-like [K05242]
  114334058: lutropin-choriogonadotropic hormone receptor-like isoform X1 [K04249]
  hop (114344367): tyrosine-protein kinase hopscotch [K04447; EC 2.7.10.2]
  114330294: signal transducer and activator of transcription 5B isoform X1 [K11224]
  114330295: signal transducer and activator of transcription 5B isoform X1 [K11224]
  kar (114335574): monocarboxylate transporter 10 isoform X1 [K08187]
  114332919: tyrosine-protein kinase Src64B [K05704; EC 2.7.10.2]
  114332250: vasoactive intestinal polypeptide receptor 2 isoform X1 [K04585]
  126881974: parathyroid hormone/parathyroid hormone-related peptide receptor-like isoform X1 [K04585]
  114332482: atrial natriuretic peptide receptor 1 [K12323; EC 4.6.1.2]
  126890086: atrial natriuretic peptide receptor 1 [K12323; EC 4.6.1.2]
  114326959: cGMP-dependent protein kinase, isozyme 1 [K07376; EC 2.7.11.12]
  Pkg21D (114333043): cGMP-dependent protein kinase, isozyme 1 isoform X1 [K07376; EC 2.7.11.12]
  126889883: cGMP-dependent protein kinase 1-like [K07376; EC 2.7.11.12]
  114326942: cGMP-dependent protein kinase, isozyme 1 isoform X1 [K19477; EC 2.7.11.12]
  Dop2R (126885333): dopamine D2-like receptor [K04145]
  Nos (126891698): nitric oxide synthase, salivary gland [K13240; EC 1.14.13.39]
  chico (114330008): insulin receptor substrate 1-B isoform X1 [K16172]
  Pi3K92E (114344837): phosphatidylinositol 4,5-bisphosphate 3-kinase catalytic subunit beta isoform [K00922; EC 2.7.1.153]
  114340898: phosphatidylinositol 3-kinase regulatory subunit alpha-like isoform X1 [K02649]
  114324239: bombyxin F-1-like [K04526]
  114324240: uncharacterized protein LOC114324240 [K04526]
  114324241: LIRP-like [K04526]
  Ilp3 (114349182): LIRP [K04526]
  114341705: insulin-like receptor [K04527; EC 2.7.10.1]
  126881076: insulin-like growth factor 1 receptor [K04527; EC 2.7.10.1]
  cta (114329636): guanine nucleotide-binding protein subunit alpha homolog [K04346]
  Rho1 (114325345): ras-like GTP-binding protein Rho1 [K04513]
  126893248: ras-like GTP-binding protein Rho1 [K04513]
  sax (114332995): activin receptor type-1 [K04675; EC 2.7.11.30]
  tkv (126889501): bone morphogenetic protein receptor type-1B isoform X1 [K13578; EC 2.7.11.30]
  Mad (126880580): protein mothers against dpp isoform X1 [K04676]
  114336235: mothers against decapentaplegic homolog 4-like isoform X1 [K04501]
  Med (126878423): mothers against decapentaplegic homolog 4 [K04501]
  126880006: adiponectin receptor protein-like isoform X1 [K07297]
  126880076: serine/threonine-protein kinase STK11 isoform X1 [K07298; EC 2.7.11.1]
  AkhR (126882946): adipokinetic hormone/corazonin-related peptide receptor variant I [K28251]

This pathway is Hormone signaling - Diabrotica virgifera virgifera (western corn rootworm).
KEGG pathway dvv04081
Class: Environmental Information Processing > Signaling molecules and interaction
